Organism: Raoultella planticola ATCC 33531
Category: Metabolite Pathway / Metabolic
Propagated by homology from SMP0000851

Compounds and other labels in the diagram:
(3R)-3-hydroxymyristoyl-[acp] ; (heptosyl)2-Kdo2-lipid A; (KDO)2-(lauroyl)-lipid IVA; (KDO)2-lipid A; 1,2-Diacyl-sn-glycerol (didodecanoyl, n-C12:0); 2,3-bis[(3R)-3-hydroxymyristoyl]-α-D-glucosaminyl 1-phosphate; 3-deoxy-D-manno-octulosonate; 3-deoxy-D-manno-octulosonate 8-phosphate 	; a-Kdo-(2->4)-a-Kdo-(2->6)-lipid IVA; Acetic acid; Acetyl-CoA; ADP-L-glycero-β-D-manno-heptose; a holo-[acyl-carrier protein]; CMP-3-deoxy-α-D-manno-octulosonate 	; Cytidine monophosphate; Cytidine triphosphate; D-Arabinose 5-phosphate; D-Fructose; D-Ribulose 5-phosphate; dodecanoyl-[acp] ; Fructose 6-phosphate; galactosyl-(glucosyl)2-(heptosyl)3-Kdo2-lipid A-bisphosphate 	; galactosyl-(glucosyl)3-(heptosyl)3-Kdo2-lipid A-bisphosphate 	; galactosyl-glucosyl-(heptosyl)3-Kdo2-lipid A-bisphosphate 	; Glucosamine-1P; Glucosamine 6-phosphate; glucosyl-(heptosyl)2-Kdo2-lipid A; glucosyl-(heptosyl)2-Kdo2-lipid A-phosphate; glucosyl-(heptosyl)3-Kdo2-lipid A-bisphosphate 	; glucosyl-(heptosyl)3-Kdo2-lipid A-phosphate; heptosyl-Kdo2-lipid A; L-Glutamic acid; L-Glutamine;  lipid A-core; lipid A disaccharide 	; lipid IVA;  myristoyl-[acp]; N-Acetyl-glucosamine 1-phosphate; PE(12:0/10:0); Phosphoenolpyruvic acid; phosphoethanolamine-Kdo2-lipid A; UDP-2-N,3-O-bis[(3R)-3-hydroxytetradecanoyl]-α-D-glucosamine; UDP-3-O-(3-hydroxymyristoyl)-α-D-glucosamine; UDP-3-O-[(3R)-3-hydroxymyristoyl]-N-acetyl-α-D-glucosamine; UDP-D-Galacto-1,4-furanose; UDP-α-D-galactose; Uridine 5'-monophosphate; Uridine diphosphate-N-acetylglucosamine; Uridine diphosphate glucose; Uridine triphosphate; α-Kdo-(2→6)-lipid IVA 	

Summary:
E. coli lipid A is synthesized on the cytoplasmic surface of the inner membrane. Starting with either the fructose 6-phosphate produced by glycolysis and pyruvate dehydrogenase or obtained from the interaction with D-fructose interacting with a mannose PTS permease. Fructose 6-phosphate interacts with L-glutamine through a D-fructose-6-phosphate aminotransferase resulting into a L-glutamic acid and a glucosamine 6-phosphate. The latter compound is isomerized through a phosphoglucosamine mutase resulting a glucosamine 1-phosphate. This compound is acetylated, interacting with acetyl-CoA through a bifunctional protein glmU resulting in a Coenzyme A, hydrogen ion and N-acetyl-glucosamine 1-phosphate. The latter interacts with UTP and hydrogen ion through the bifunctional protein glmU resulting in a pyrophosphate and a UDP-N-acetylglucosamine. UDP-N-acetylglucosamine iinteracts with (3R)-3-hydroxymyristoyl-[acp] through an UDP-N-acetylglucosamine acyltransferase resulting in a holo-[acp] and a UDP-3-O[(3R)-3-hydroxymyristoyl]-N-acetyl-alpha-D-glucosamine. The latter continues and reacts with water through UDP-3-O-acyl-N-acetylglucosamine deacetylase resulting in an acetic acid and UDP-3-O-(3-hydroxymyristoyl)-α-D-glucosamine. The latter compound interacts with (3R)-3-hydroxymyristoyl-[acp] through UDP-3-O-(R-3-hydroxymyristoyl)-glucosamine N-acyltransferase releasing a hydrogen ion, a holo-acp and UDP-2-N,3-O-bis[(3R)-3-hydroxytetradecanoyl]-α-D-glucosamine. The latter compound is hydrolase by interacting with water and a UDP-2,3-diacylglucosamine hydrolase resulting in UMP, hydrogen ion and 2,3-bis[(3R)-3-hydroxymyristoyl]-α-D-glucosaminyl 1-phosphate. The latter interacts with a UDP-2-N,3-O-bis[(3R)-3-hydroxytetradecanoyl]-α-D-glucosamine through a lipid A disaccharide synthase resulting in a release of UDP, hydrogen ion and a lipid A disaccharide. The lipid A disaccharide is phosphorylated by an ATP mediated tetraacyldisaccharide 4'-kinase resulting in the release of hydrogen ion and lipid IVA. A D-ribulose 5-phosphate is isomerized with D-arabinose 5-phosphate isomerase 2 resulting in a D-arabinose 5-phosphate. D-arabinose 5-phosphate interacts with water and phosphoenolpyruvic acid through a 3-deoxy-D-manno-octulosonate 8-phosphate synthase resulting in the release of phosphate and 3-deoxy-D-manno-octulosonate 8-phosphate. This compound interacts with water through a 3-deoxy-D-manno-octulosonate 8-phosphate phosphatase thus releasing a phosphate and a 3-deoxy-D-manno-octulosonate. The latter compound interacts with CTP through a 3-deoxy-D-manno-octulosonate cytidylyltransferase resulting in a pyrophosphate and CMP-3-deoxy-α-D-manno-octulosonate. CMP-3-deoxy-α-D-manno-octulosonate and lipid IVA interact with each other through a KDO transferase resulting in CMP, hydrogen ion and alpha-Kdo-(2-->6)-lipid IVA. The latter compound reacts with CMP-3-deoxy-α-D-manno-octulosonate through a KDO transferase resulting in a CMP, hydrogen ion, and a a-Kdo-(2->4)-a-Kdo-(2->6)-lipid IVA. The latter compound can either react with a palmitoleoyl-acp through a palmitoleoyl acyltransferase resulting in the release of a holo-acyl carriere protein and a Kdo2-palmitoleoyl-lipid IVa which in turn reacts with a myristoyl-acp through a myristoyl-acp dependent acyltransferase resulting in a release of a holo-acp and a Kdo2-lipid A, cold adapted, or it can interact with a dodecanoyl-[acp] lauroyl acyltransferase resulting in a holo-[acp] and a (KDO)2-(lauroyl)-lipid IVA. The latter compound reacts with a myristoyl-[acp] through a myristoyl-acyl carrier protein (ACP)-dependent acyltransferase resulting in a holo-[acp], (KDO)2-lipid A. The latter compound reacts with ADP-L-glycero-beta-D-manno-heptose through ADP-heptose:LPS heptosyltransferase I resulting hydrogen ion, ADP, heptosyl-KDO2-lipid A. The latter compound interacts with ADP-L-glycero-beta-D-manno-heptose through ADP-heptose:LPS heptosyltransferase II resulting in ADP, hydrogen ion and (heptosyl)2-Kdo2-lipid A. The latter compound UDP-glucose interacts with (heptosyl)2-Kdo2-lipid A resulting in UDP, hydrogen ion and glucosyl-(heptosyl)2-Kdo2-lipid A. Glucosyl-(heptosyl)2-Kdo2-lipid A (Escherichia coli) is phosphorylated through an ATP-mediated lipopolysaccharide core heptose (I) kinase resulting in ADP, hydrogen ion and glucosyl-(heptosyl)2-Kdo2-lipid A-phosphate. The latter compound interacts with ADP-L-glycero-beta-D-manno-heptose through a lipopolysaccharide core heptosyl transferase III resulting in ADP, hydrogen ion, and glucosyl-(heptosyl)3-Kdo2-lipid A-phosphate. The latter compound is phosphorylated through an ATP-driven lipopolysaccharide core heptose (II) kinase resulting in ADP, hydrogen ion and glucosyl-(heptosyl)3-Kdo2-lipid A-bisphosphate. The latter compound interacts with UDP-alpha-D-galactose through a UDP-D-galactose:(glucosyl)lipopolysaccharide-1,6-D-galactosyltransferase resulting in a UDP, a hydrogen ion and a galactosyl-glucosyl-(heptosyl)3-Kdo2-lipid A-bisphosphate. The latter compound interacts with UDP-glucose through a (glucosyl)LPS α-1,3-glucosyltransferase resulting in a hydrogen ion, a UDP and galactosyl-(glucosyl)2-(heptosyl)3-Kdo2-lipid A-bisphosphate. This compound then interacts with UDP-glucose through a UDP-glucose:(glucosyl)LPS α-1,2-glucosyltransferase resulting in UDP, a hydrogen ion and galactosyl-(glucosyl)3-(heptosyl)3-Kdo2-lipid A-bisphosphate. This compound then interacts with ADP-L-glycero-beta-D-manno-heptose through a lipopolysaccharide core biosynthesis; heptosyl transferase IV; probably hexose transferase resulting in a Lipid A-core. A lipid A-core is then exported into the periplasmic space by a lipopolysaccharide ABC transporter. The lipid A-core is then flipped to the outer surface of the inner membrane by the ATP-binding cassette (ABC) transporter, MsbA. An additional integral membrane protein, YhjD, has recently been implicated in LPS export across the IM. The smallest LPS derivative that supports viability in E. coli is lipid IVA. However, it requires mutations in either MsbA or YhjD, to suppress the normally lethal consequence of an incomplete lipid A . Recent studies with deletion mutants implicate the periplasmic protein LptA, the cytosolic protein LptB, and the IM proteins LptC, LptF, and LptG in the subsequent transport of nascent LPS to the outer membrane (OM), where the LptD/LptE complex flips LPS to the outer surface.

Pathway: Lipopolysaccharide Biosynthesis (SMP0416791)